One subsystem of KBase model GCF_001010285.1, a genome-scale metabolic model of Photorhabdus thracensis: 15 reactions and 19 genes.
The model file names no subsystems; reactions are grouped by the subsystem or pathway that their identifiers have in BiGG, VMH, KEGG or MetaCyc, so a group may be only a fragment of its pathway.

- 2 H2O + NAD + 1-Pyrroline-5-carboxylate <=> NADH + L-Glutamate + H+ in the cytosol. (S)-1-pyrroline-5-carboxylate:NAD+ oxidoreductase (EC 1.5.1.12), encoded by VY86_RS21165.
- L-Glutamine + D-fructose-6-phosphate <=> L-Glutamate + D-Glucosamine phosphate in the cytosol. L-glutamine:D-fructose-6-phosphate isomerase (deaminating) (EC 2.6.1.16), encoded by VY86_RS08070.
- 2-Oxoglutarate + GABA <=> L-Glutamate + 4-Oxobutanoate in the cytosol. 4-Aminobutanoate:2-oxoglutarate aminotransferase (EC 2.6.1.19), encoded by VY86_RS19995.
- ATP + NH3 + L-Glutamate => ADP + Phosphate + L-Glutamine + H+ in the cytosol. L-Glutamate:ammonia ligase (ADP-forming) (EC 6.3.1.2), encoded by VY86_RS09105.
- H2O + ATP + L-Aspartate + L-Glutamine => PPi + AMP + L-Glutamate + 2 H+ + L-Asparagine in the cytosol. L-aspartate:L-glutamine amido-ligase (AMP-forming) (EC 6.3.5.4), encoded by VY86_RS09615.
- H2O + NADP + L-Glutamate <=> NADPH + NH3 + 2-Oxoglutarate + H+ in the cytosol. L-Glutamate:NADP+ oxidoreductase (deaminating) (EC 1.4.1.3, 1.4.1.4), encoded by VY86_RS08590.
- 2-Oxoglutarate + L-Aspartate <=> L-Glutamate + Oxaloacetate in the cytosol. L-Aspartate:2-oxoglutarate aminotransferase (EC 2.6.1.1), encoded by VY86_RS11450 and VY86_RS22190.
- NADP + 2 L-Glutamate <=> NADPH + 2-Oxoglutarate + L-Glutamine + H+ in the cytosol. L-Glutamate:NADP+ oxidoreductase (transaminating) (EC 1.4.1.13), encoded by VY86_RS13365 and VY86_RS13360.
- H2O + L-Glutamine => NH3 + L-Glutamate in the cytosol. L-Glutamine amidohydrolase (EC 3.5.1.2, 3.5.1.38, 6.3.5.4), encoded by VY86_RS12245 or VY86_RS14620.
- H2O + L-Asparagine => NH3 + L-Aspartate in the cytosol. L-Asparagine amidohydrolase (EC 3.5.1.1, 3.5.1.38), encoded by VY86_RS15760.
- H2O + O2 + L-Aspartate => NH3 + H2O2 + Oxaloacetate in the cytosol. L-Aspartic acid:oxygen oxidoreductase (deaminating) (EC 1.4.3.16, 1.4.3.2), encoded by VY86_RS02080.
- ATP + NH3 + L-Aspartate => PPi + AMP + 2 H+ + L-Asparagine in the cytosol. L-Aspartate:ammonia ligase (AMP-forming) (EC 6.3.1.1, 6.3.5.4), encoded by VY86_RS08145.
- ATP + L-Aspartate + Citrulline <=> PPi + AMP + 2 H+ + L-Argininosuccinate in the cytosol. L-Citrulline:L-aspartate ligase (AMP-forming) (EC 6.3.4.5), encoded by VY86_RS06210 and VY86_RS07075.
- L-Argininosuccinate <=> L-Arginine + Fumarate in the cytosol. 2-(Nomega-L-arginino)succinate arginine-lyase (fumarate-forming) (EC 4.3.2.1), encoded by VY86_RS07070.
- L-Aspartate <=> NH3 + Fumarate in the cytosol. L-Aspartate ammonia-lyase (EC 3.5.1.38, 4.3.1.1), encoded by VY86_RS12805.

Subsystem: Alanine, aspartate and glutamate metabolism